UMP biosynthesis via de novo pathway in Flavobacterium terrigena

Class: Pyrimidine metabolism. Proteins placed by automatic annotation (unreviewed entries).

Sub-pathway: (S)-dihydroorotate from bicarbonate
Step 1 of 3: carbamoyl-phosphate synthase (glutamine-hydrolyzing) (EC 6.3.5.5); glutaminase (EC 3.5.1.2). Genes: carA (SAMN05660918_2545, A0A1H6WXT0)
  hydrogencarbonate + L-glutamine + 2 ATP + H2O = carbamoyl phosphate + L-glutamate + 2 ADP + phosphate + 2 H(+) [RHEA:18633]
  L-glutamine + H2O = L-glutamate + NH4(+) [RHEA:15889]
Step 2 of 3: aspartate carbamoyltransferase (EC 2.1.3.2). Genes: pyrB (SAMN05660918_2452, A0A1H6W648)
  carbamoyl phosphate + L-aspartate = N-carbamoyl-L-aspartate + phosphate + H(+) [RHEA:20013]

Sub-pathway: orotate from (S)-dihydroorotate (quinone route)
Step 1 of 1: dihydroorotate dehydrogenase (quinone) (EC 1.3.5.2). Genes: pyrD (SAMN05660918_0023, A0A1H6Y5Z7)
  (S)-dihydroorotate + a quinone = orotate + a quinol [RHEA:30187]

Sub-pathway: UMP from orotate
Step 1 of 2: orotate phosphoribosyltransferase (EC 2.4.2.10). Genes: pyrE (SAMN05660918_2497, A0A1H6WEN2)
  orotidine 5'-phosphate + diphosphate = orotate + 5-phospho-alpha-D-ribose 1-diphosphate [RHEA:10380]
Step 2 of 2: orotidine-5'-phosphate decarboxylase (EC 4.1.1.23). Genes: SAMN05660918_0563 (A0A1H6QIU9)
  orotidine 5'-phosphate + H(+) = UMP + CO2 [RHEA:11596]
